Membrane Lipid Metabolism in Algibacter aquaticus SK 16
Subsystem of EMBL GEMs Algibacter aquaticus SK 16, a genome-scale metabolic model of Algibacter aquaticus SK 16. It holds 42 reactions and 24 genes.
The model file names no subsystems; reactions are grouped by the subsystem or pathway that their identifiers have in BiGG, VMH, KEGG or MetaCyc, so a group may be only a fragment of its pathway.

1. Acetyl-CoA C-acyltransferase (decanoyl-CoA) (r), EC 2.3.1.9
   3-Oxododecanoyl-CoA + CoA → Acetyl-CoA + Decanoyl-CoA (n-C10:0CoA)  (cytosol)
   Genes: WP_069830707.1

2. Acetyl-CoA C-acetyltransferase, EC 2.3.1.9
   2 Acetyl-CoA ⇌ Acetoacetyl-CoA + CoA  (cytosol)
   Genes: WP_069830593.1 or WP_069830707.1

3. 3-hydroxyacyl-CoA dehydrogenase (acetoacetyl-CoA), EC 1.1.1.35
   Acetoacetyl-CoA + H+ + NADH ⇌ (S)-3-Hydroxybutanoyl-CoA + NAD+  (cytosol)
   Genes: WP_069829616.1

4. 3-hydroxyacyl-CoA dehydratase (3-hydroxybutanoyl-CoA), EC 4.2.1.55
   (S)-3-Hydroxybutanoyl-CoA ⇌ Crotonoyl-CoA + H2O  (cytosol)
   Genes: WP_069829907.1 or WP_069831068.1

5. Acyl-CoA dehydrogenase (butanoyl-CoA), EC 1.3.99.3
   Butanoyl-CoA + FAD ⇌ Crotonoyl-CoA + FADH2  (cytosol)
   Genes: WP_069830339.1

6. Acetyl-CoA C-acyltransferase (butanoyl-CoA) (r), EC 2.3.1.9
   Acetyl-CoA + Butanoyl-CoA ⇌ 3-Oxohexanoyl-CoA + CoA  (cytosol)
   Genes: WP_069830707.1

7. 3-hydroxyacyl-CoA dehydrogenase (3-oxohexanoyl-CoA), EC 1.1.1.35
   3-Oxohexanoyl-CoA + H+ + NADH ⇌ (S)-3-Hydroxyhexanoyl-CoA + NAD+  (cytosol)
   Genes: WP_069829616.1 or WP_069830709.1

8. 3-hydroxyacyl-CoA dehydratase (3-hydroxyhexanoyl-CoA), EC 4.2.1.74
   (S)-3-Hydroxyhexanoyl-CoA ⇌ H2O + Trans-Hex-2-enoyl-CoA  (cytosol)
   Genes: WP_069829907.1 or WP_069831068.1

9. Acyl-CoA dehydrogenase (hexanoyl-CoA), EC 1.3.99.3
   FAD + Hexanoyl-CoA (n-C6:0CoA) ⇌ FADH2 + Trans-Hex-2-enoyl-CoA  (cytosol)
   Genes: WP_069830339.1

10. Acetyl-CoA C-acyltransferase (hexanoyl-CoA) (r), EC 2.3.1.9
   Acetyl-CoA + Hexanoyl-CoA (n-C6:0CoA) ⇌ 3-Oxooctanoyl-CoA + CoA  (cytosol)
   Genes: WP_069830707.1

11. 3-hydroxyacyl-CoA dehydrogenase (3-oxooctanoyl-CoA), EC 1.1.1.35
   3-Oxooctanoyl-CoA + H+ + NADH ⇌ (S)-3-Hydroxyoctanoyl-CoA + NAD+  (cytosol)
   Genes: WP_069829616.1 or WP_069830709.1

12. 3-hydroxyacyl-CoA dehydratase (3-hydroxyoctanoyl-CoA), EC 4.2.1.74
   (S)-3-Hydroxyoctanoyl-CoA ⇌ H2O + Trans-Oct-2-enoyl-CoA  (cytosol)
   Genes: WP_069829907.1 or WP_069831068.1

13. Acyl-CoA dehydrogenase (octanoyl-CoA), EC 1.3.99.3
   FAD + Octanoyl-CoA (n-C8:0CoA) ⇌ FADH2 + Trans-Oct-2-enoyl-CoA  (cytosol)
   Genes: WP_069830339.1

14. Acetyl-CoA C-acyltransferase (octanoyl-CoA) (r), EC 2.3.1.9
   Acetyl-CoA + Octanoyl-CoA (n-C8:0CoA) ⇌ 3-Oxodecanoyl-CoA + CoA  (cytosol)
   Genes: WP_069830707.1

15. 3-hydroxyacyl-CoA dehydrogenase (3-oxodecanoyl-CoA), EC 1.1.1.35
   3-Oxodecanoyl-CoA + H+ + NADH ⇌ (S)-3-Hydroxydecanoyl-CoA + NAD+  (cytosol)
   Genes: WP_069829616.1 or WP_069830709.1

16. 3-hydroxyacyl-CoA dehydratase (3-hydroxydecanoyl-CoA), EC 4.2.1.74
   (S)-3-Hydroxydecanoyl-CoA ⇌ Trans-Dec-2-enoyl-CoA + H2O  (cytosol)
   Genes: WP_069829907.1 or WP_069831068.1

17. Acyl-CoA dehydrogenase (decanoyl-CoA), EC 1.3.99.3
   Decanoyl-CoA (n-C10:0CoA) + FAD ⇌ Trans-Dec-2-enoyl-CoA + FADH2  (cytosol)
   Genes: WP_069830339.1

18. Acetyl-CoA C-acyltransferase (dodecanoyl-CoA) (r), EC 2.3.1.9
   Acetyl-CoA + Dodecanoyl-CoA (n-C12:0CoA) ⇌ 3-Oxotetradecanoyl-CoA + CoA  (cytosol)
   Genes: WP_069830707.1

19. 3-hydroxyacyl-CoA dehydrogenase (3-oxotetradecanoyl-CoA), EC 1.1.1.35
   3-Oxotetradecanoyl-CoA + H+ + NADH ⇌ (S)-3-Hydroxytetradecanoyl-CoA + NAD+  (cytosol)
   Genes: WP_069829616.1 or WP_069830709.1

20. 3-hydroxyacyl-CoA dehydratase (3-hydroxytetradecanoyl-CoA), EC 4.2.1.74
   (S)-3-Hydroxytetradecanoyl-CoA ⇌ H2O + Trans-Tetradec-2-enoyl-CoA  (cytosol)
   Genes: WP_069829907.1 or WP_069831068.1

21. Acyl-CoA dehydrogenase (tetradecanoyl-CoA), EC 1.3.99.3
   FAD + Tetradecanoyl-CoA (n-C14:0CoA) ⇌ FADH2 + Trans-Tetradec-2-enoyl-CoA  (cytosol)
   Genes: WP_069830339.1

22. 3-cis-2-trans-enoyl-CoA isomerase, EC 5.3.3.8
   Tetradecenoyl-CoA (n-C14:1CoA) ⇌ Trans-Tetradec-2-enoyl-CoA  (cytosol)
   Genes: WP_069831068.1

23. Acetyl-CoA C-acyltransferase (tetradecanoyl-CoA) (r), EC 2.3.1.9
   Acetyl-CoA + Tetradecanoyl-CoA (n-C14:0CoA) ⇌ 3-Oxohexadecanoyl-CoA + CoA  (cytosol)
   Genes: WP_069830707.1

24. 3-hydroxyacyl-CoA dehydrogenase (3-oxohexadecanoyl-CoA), EC 1.1.1.35
   3-Oxohexadecanoyl-CoA + H+ + NADH ⇌ (S)-3-Hydroxyhexadecanoyl-CoA + NAD+  (cytosol)
   Genes: WP_069829616.1 or WP_069830709.1

25. 3-hydroxyacyl-CoA dehydratase (3-hydroxyhexadecanoyl-CoA), EC 4.2.1.74
   (S)-3-Hydroxyhexadecanoyl-CoA ⇌ H2O + Trans-Hexadec-2-enoyl-CoA  (cytosol)
   Genes: WP_069829907.1 or WP_069831068.1

26. Acyl-CoA dehydrogenase (hexadecanoyl-CoA), EC 1.3.99.3
   FAD + Palmitoyl-CoA (n-C16:0CoA) ⇌ FADH2 + Trans-Hexadec-2-enoyl-CoA  (cytosol)
   Genes: WP_069830339.1

27. 3-cis-2-trans-enoyl-CoA isomerase, EC 5.3.3.8
   Hexadecenoyl-CoA (n-C16:1CoA) ⇌ Trans-Hexadec-2-enoyl-CoA  (cytosol)
   Genes: WP_069831068.1

28. Acetyl-CoA acyltransferase (hexadecanoyl-CoA), (r)
   3-Oxooctadecanoyl-CoA + CoA ⇌ Acetyl-CoA + Palmitoyl-CoA (n-C16:0CoA)  (cytosol)

29. Acetyl-CoA carboxylase, EC 6.4.1.2
   Acetyl-CoA + ATP + Bicarbonate → ADP + H+ + Malonyl-CoA + Phosphate  (cytosol)
   Genes: (WP_069828784.1 and WP_069829105.1 and WP_069830907.1 and WP_069831487.1) or (WP_069829105.1 and WP_069829106.1 and WP_069830907.1 and WP_069831487.1)

30. Malonyl-CoA-ACP transacylase, EC 2.3.1.86
   Acyl carrier protein + Malonyl-CoA ⇌ CoA + Malonyl-[acyl-carrier protein]  (cytosol)
   Genes: WP_069830292.1 or WP_083253208.1

31. Beta-ketoacyl-ACP synthase, EC 2.3.1.86
   Acetyl-ACP + H+ + Malonyl-[acyl-carrier protein] → Acyl carrier protein + Acetoacetyl-ACP + CO2  (cytosol)
   Genes: WP_069828848.1 or WP_069829019.1 or WP_069829045.1 or WP_069829056.1 or WP_069829060.1 or WP_069829107.1 or (WP_069829019.1 and WP_069829107.1)

32. Acetyl-CoA ACP transacylase, EC 2.3.1.86
   Acyl carrier protein + Acetyl-CoA ⇌ Acetyl-ACP + CoA  (cytosol)
   Genes: WP_069828848.1 or WP_069829019.1 or WP_069829045.1 or WP_069829060.1 or WP_069829107.1 or WP_069831611.1 or (WP_007647141.1 and WP_069831611.1)

33. Beta-ketoacyl-ACP synthase (2), EC 2.3.1.180
   Acetyl-CoA + H+ + Malonyl-[acyl-carrier protein] → Acetoacetyl-ACP + CO2 + CoA  (cytosol)
   Genes: WP_069829019.1 or WP_069829048.1 or WP_069829060.1 or WP_069829107.1 or WP_069831611.1 or (WP_069829019.1 and WP_069829107.1)

34. 3-hydroxy-myristoyl-ACP synthesis
   Dodecanoyl-ACP (n-C12:0ACP) + 2 H+ + Malonyl-[acyl-carrier protein] + NADPH → (R)-3-Hydroxytetradecanoyl-[acyl-carrier protein] + Acyl carrier protein + CO2 + NADP+  (cytosol)
   Genes: (WP_069829019.1 and WP_069829999.1) or (WP_069829045.1 and WP_069829999.1) or (WP_069829019.1 and WP_069829107.1 and WP_069829999.1)

35. Malonyl-ACP decarboxylase, EC 4.1.1.87
   H+ + Malonyl-[acyl-carrier protein] → Acetyl-ACP + CO2  (cytosol)
   Genes: WP_069829019.1 or WP_069829045.1 or WP_069829060.1 or WP_069829107.1

36. Acyl-CoA dehydrogenase (dodecanoyl-CoA), EC 1.3.99.3
   Dodecanoyl-CoA (n-C12:0CoA) + FAD → Trans-Dodec-2-enoyl-CoA + FADH2  (cytosol)
   Genes: WP_069830339.1

37. 3-hydroxyacyl-CoA dehydratase (3-hydroxydodecanoyl-CoA), EC 4.2.1.74
   (S)-3-Hydroxydodecanoyl-CoA ⇌ Trans-Dodec-2-enoyl-CoA + H2O  (cytosol)
   Genes: WP_069829907.1 or WP_069831068.1

38. Acyl-CoA dehydrogenase (octadecanoyl-CoA)
   FAD + Stearoyl-CoA (n-C18:0CoA) ⇌ FADH2 + Trans-Octadec-2-enoyl-CoA  (cytosol)
   Genes: WP_069830339.1

39. 3-cis-2-trans-enoyl-CoA isomerase, EC 5.3.3.8
   Octadecenoyl-CoA (n-C18:1CoA) ⇌ Trans-Octadec-2-enoyl-CoA  (cytosol)
   Genes: WP_069831068.1

40. 3-hydroxyacyl-CoA dehydratase (3-hydroxyoctadecanoyl-CoA), EC 4.2.1.134
   (S)-3-Hydroxyoctadecanoyl-CoA ⇌ H2O + Trans-Octadec-2-enoyl-CoA  (cytosol)
   Genes: WP_069831068.1

41. 3-hydroxyacyl-CoA dehydrogenase (3-oxododecanoyl-CoA), EC 1.1.1.35
   3-Oxododecanoyl-CoA + H+ + NADH ⇌ (S)-3-Hydroxydodecanoyl-CoA + NAD+  (cytosol)
   Genes: WP_069829616.1 or WP_069830709.1

42. 3-hydroxyacyl-CoA dehydrogenase (3-oxooctadecanoyl-CoA), peroxisomal, EC 1.1.1.35
   3-Oxooctadecanoyl-CoA + H+ + NADH ⇌ (S)-3-Hydroxyoctadecanoyl-CoA + NAD+  (cytosol)
   Genes: WP_069829616.1